Pathway: DNA replication - Streptomyces albus
KEGG pathway sals03030
Organism: Streptomyces albus (Prokaryotes > Bacteria > Actinomycetota > Streptomyces)
Projected from a reference pathway through KEGG orthologs, so not all of it need apply to this organism.
Class: Genetic Information Processing > Replication and repair

[Genes]
- SLNWT_0764: DNA exonuclease [K02342; EC 2.7.7.7]
- SLNWT_6044: DNA polymerase III epsilon subunit [K02342; EC 2.7.7.7]
- SLNWT_5826: DNA polymerase III, alpha subunit [K02337; EC 2.7.7.7]
- SLNWT_3912: DNA polymerase III, subunits gamma and tau [K02343; EC 2.7.7.7]
- SLNWT_2974: DNA polymerase III subunit delta' [K02341; EC 2.7.7.7]
- SLNWT_5312: DNA polymerase III, delta subunit [K02340; EC 2.7.7.7]
- SLNWT_3641: DNA polymerase III subunit beta [K02338; EC 2.7.7.7]
- SLNWT_3675: replicative DNA helicase [K02314; EC 5.6.2.3]
- SLNWT_5406: DNA primase [K02316; EC 2.7.7.101]
- SLNWT_3670: single-stranded DNA-binding protein [K03111]
- SLNWT_5207: single-strand DNA-binding protein [K03111]
- SLNWT_1976: ribonuclease H [K03469; EC 3.1.26.4]
- SLNWT_5547: bifunctional RNase H/acid phosphatase [K22316; EC 3.1.26.4, 3.1.3.73]
- SLNWT_1450: ribonuclease HII [K03470; EC 3.1.26.4]
- SLNWT_5896: DNA polymerase I [K02335; EC 2.7.7.7]
- SLNWT_1755: NAD-dependent DNA ligase LigA [K01972; EC 6.5.1.2]
